# Protein biosynthesis > ribosome biogenesis > large ribosomal subunit (LSU) > LSU processome > pre-60S ribosomal subunit nuclear assembly > PES-BOP1-WDR12 (PeBoW) complex

Organism: Solanum tuberosum
Source: MapMan bin assignment (PLAZA 5.0)

Protein biosynthesis > ribosome biogenesis > large ribosomal subunit (LSU) > LSU processome > pre-60S ribosomal subunit nuclear assembly > PES-BOP1-WDR12 (PeBoW) complex > component PES (1):
- LOC102588856 (pescadillo homolog)

Protein biosynthesis > ribosome biogenesis > large ribosomal subunit (LSU) > LSU processome > pre-60S ribosomal subunit nuclear assembly > PES-BOP1-WDR12 (PeBoW) complex > component BOP1 (1):
- LOC102596556 (ribosome biogenesis protein BOP1 homolog)

Protein biosynthesis > ribosome biogenesis > large ribosomal subunit (LSU) > LSU processome > pre-60S ribosomal subunit nuclear assembly > PES-BOP1-WDR12 (PeBoW) complex > component WDR12 (2):
LOC102580335 LOC102587196

Identifier: 17.1.2.2.1.10
Parent bin: Protein biosynthesis > ribosome biogenesis > large ribosomal subunit (LSU) > LSU processome > pre-60S ribosomal subunit nuclear assembly
Child terms with annotated genes: Protein biosynthesis > ribosome biogenesis > large ribosomal subunit (LSU) > LSU processome > pre-60S ribosomal subunit nuclear assembly > PES-BOP1-WDR12 (PeBoW) complex > component PES (1); Protein biosynthesis > ribosome biogenesis > large ribosomal subunit (LSU) > LSU processome > pre-60S ribosomal subunit nuclear assembly > PES-BOP1-WDR12 (PeBoW) complex > component BOP1 (1); Protein biosynthesis > ribosome biogenesis > large ribosomal subunit (LSU) > LSU processome > pre-60S ribosomal subunit nuclear assembly > PES-BOP1-WDR12 (PeBoW) complex > component WDR12 (2)
